# Tyrosine metabolism - Pseudoduganella chitinolytica
KEGG pathway tct00350
Organism: Pseudoduganella chitinolytica (Prokaryotes > Bacteria > Betaproteobacteria > Pseudoduganella)
The steps and any description are KEGG's general ones. This genome's genes are matched to them by orthology.
Class: Metabolism > Amino acid metabolism

Tyrosine degradation, tyrosine => homogentisate (module M00044, complete in this genome):
1. L-Tyrosine <=> 3-(4-Hydroxyphenyl)pyruvate. L-Tyrosine + 2-Oxoglutarate <=> 3-(4-Hydroxyphenyl)pyruvate + L-Glutamate (R00734, EC 2.6.1.57, 2.6.1.9). Catalysed by histidinol-phosphate aminotransferase: hisC (PX653_13740), hisC (PX653_22345); aromatic-amino-acid transaminase: PX653_01720.
2. 3-(4-Hydroxyphenyl)pyruvate => Homogentisate. 3-(4-Hydroxyphenyl)pyruvate + Oxygen <=> Homogentisate + CO2 (R02521, EC 1.13.11.27). Catalysed by 4-hydroxyphenylpyruvate dioxygenase: hppD (PX653_23770).
3. Homogentisate => 4-Maleylacetoacetate. Homogentisate + Oxygen <=> 4-Maleylacetoacetate (R02519, EC 1.13.11.5). Catalysed by homogentisate 1,2-dioxygenase: hmgA (PX653_06150).
4. 4-Maleylacetoacetate <=> 4-Fumarylacetoacetate (R03181, EC 5.2.1.2). Catalysed by maleylacetoacetate isomerase: maiA (PX653_01985).
5. 4-Fumarylacetoacetate => Acetoacetate + Fumarate. Acetoacetate + Fumarate <=> 4-Fumarylacetoacetate + H2O (R01364, EC 3.7.1.2). Catalysed by fumarylacetoacetate (FAA) hydrolase: PX653_01980, PX653_27970.

Further reactions:
* Tyramine => 4-Hydroxyphenylacetaldehyde. Tyramine + H2O + Oxygen <=> 4-Hydroxyphenylacetaldehyde + Ammonia + Hydrogen peroxide (R02382, EC 1.4.3.4). Catalysed by monoamine oxidase: PX653_25230.
* 3-Fumarylpyruvate => Pyruvate + Fumarate. 3-Fumarylpyruvate + H2O <=> Fumarate + Pyruvate (R01085, EC 3.7.1.20). Catalysed by fumarylpyruvate hydrolase: PX653_01260.
* Succinate semialdehyde => Succinate. Succinate semialdehyde + NAD+ + H2O <=> Succinate + NADH + H+ (R00713, EC 1.2.1.16). Catalysed by succinate-semialdehyde dehydrogenase / glutarate-semialdehyde dehydrogenase: gabD (PX653_21130).
* Succinate semialdehyde => Succinate. Succinate semialdehyde + NADP+ + H2O <=> Succinate + NADPH + H+ (R00714, EC 1.2.1.16, 1.2.1.79). Catalysed by succinate-semialdehyde dehydrogenase / glutarate-semialdehyde dehydrogenase: gabD.
* Dopamine => 3,4-Dihydroxyphenylacetaldehyde. Dopamine + H2O + Oxygen <=> 3,4-Dihydroxyphenylacetaldehyde + Ammonia + Hydrogen peroxide (R04300, EC 1.4.3.4). Catalysed by monoamine oxidase: PX653_25230.
* 3-Methoxytyramine => 3-Methoxy-4-hydroxyphenylacetaldehyde. 3-Methoxytyramine + H2O + Oxygen <=> 3-Methoxy-4-hydroxyphenylacetaldehyde + Hydrogen peroxide + Ammonia (R04890, EC 1.4.3.4). Catalysed by monoamine oxidase: PX653_25230.
* L-Noradrenaline => 3,4-Dihydroxymandelaldehyde. L-Noradrenaline + H2O + Oxygen <=> 3,4-Dihydroxymandelaldehyde + Ammonia + Hydrogen peroxide (R02532, EC 1.4.3.4). Catalysed by monoamine oxidase: PX653_25230.
* L-Normetanephrine => 3-Methoxy-4-hydroxyphenylglycolaldehyde. L-Normetanephrine + H2O + Oxygen <=> 3-Methoxy-4-hydroxyphenylglycolaldehyde + Ammonia + Hydrogen peroxide (R04893, EC 1.4.3.4). Catalysed by monoamine oxidase: PX653_25230.
* L-Adrenaline => 3,4-Dihydroxymandelaldehyde. L-Adrenaline + H2O + Oxygen <=> 3,4-Dihydroxymandelaldehyde + Methylamine + Hydrogen peroxide (R02919, EC 1.4.3.4). Catalysed by monoamine oxidase: PX653_25230.
* L-Metanephrine => 3-Methoxy-4-hydroxyphenylglycolaldehyde. L-Metanephrine + H2O + Oxygen <=> 3-Methoxy-4-hydroxyphenylglycolaldehyde + Hydrogen peroxide + Methylamine (R04894, EC 1.4.3.4). Catalysed by monoamine oxidase: PX653_25230.
* 3,4-Dihydroxyphenylethyleneglycol <=> 3,4-Dihydroxymandelaldehyde. 3,4-Dihydroxyphenylethyleneglycol + NAD+ <=> 3,4-Dihydroxymandelaldehyde + NADH + H+ (R04880, EC 1.1.1.1). Catalysed by S-(hydroxymethyl)glutathione dehydrogenase / alcohol dehydrogenase: PX653_16380.

Modules complete in this genome:
* Tyrosine degradation, tyrosine => homogentisate (M00044)
